Regulon: Cagra.4538s0003 targets (part 3 of 3)
Species: Capsella grandiflora
Database: PlantRegMap
Method: promoter scan with the factor's binding motif, no further support

Genes with the motif in their promoter, continued:
Cagra.2438s0004, Cagra.2438s0006, Cagra.2438s0007, Cagra.2438s0009, Cagra.2438s0019, Cagra.2438s0032, Cagra.2438s0033, Cagra.2438s0035, Cagra.2438s0038, Cagra.2438s0041, Cagra.24395s0004, Cagra.2440s0001, Cagra.2440s0006, Cagra.24489s0001, Cagra.2453s0012, Cagra.2453s0013, Cagra.24542s0001, Cagra.2455s0004, Cagra.2455s0005, Cagra.2455s0008, Cagra.2460s0003, Cagra.2460s0008, Cagra.2460s0018, Cagra.2460s0028, Cagra.2460s0045,
Cagra.2468s0005, Cagra.2471s0005, Cagra.2471s0006, Cagra.2471s0018, Cagra.2471s0024, Cagra.2471s0036, Cagra.2471s0053, Cagra.24760s0001, Cagra.24786s0001, Cagra.2481s0007, Cagra.2481s0012, Cagra.2481s0013, Cagra.2481s0020, Cagra.24836s0001, Cagra.2489s0009, Cagra.2494s0010, Cagra.2495s0002, Cagra.2495s0007, Cagra.2495s0010, Cagra.2495s0014, Cagra.2495s0018, Cagra.2495s0025, Cagra.2495s0029, Cagra.25006s0004, Cagra.25155s0006,
Cagra.2515s0001, Cagra.2515s0007, Cagra.2515s0012, Cagra.2515s0024, Cagra.2515s0025, Cagra.2515s0026, Cagra.2515s0030, Cagra.2515s0035, Cagra.2515s0050, Cagra.2515s0056, Cagra.2515s0057, Cagra.2515s0068, Cagra.2515s0071, Cagra.2515s0073, Cagra.2516s0009, Cagra.2516s0016, Cagra.2516s0028, Cagra.2519s0009, Cagra.2519s0013, Cagra.2519s0016, Cagra.2519s0017, Cagra.2519s0029, Cagra.2519s0046, Cagra.2519s0056, Cagra.2519s0057,
Cagra.25238s0001, Cagra.2527s0005, Cagra.2527s0006, Cagra.25428s0001, Cagra.2542s0005, Cagra.2542s0006, Cagra.25489s0008, Cagra.2552s0011, Cagra.2552s0013, Cagra.2552s0023, Cagra.2552s0026, Cagra.2564s0010, Cagra.2564s0016, Cagra.2564s0026, Cagra.2564s0030, Cagra.2564s0031, Cagra.2566s0004, Cagra.2566s0011, Cagra.25689s0001, Cagra.25796s0001, Cagra.2584s0008, Cagra.25917s0001, Cagra.25917s0011, Cagra.25917s0016, Cagra.25977s0001,
Cagra.2600s0002, Cagra.2611s0002, Cagra.2622s0006, Cagra.2622s0012, Cagra.2622s0017, Cagra.2622s0019, Cagra.2622s0021, Cagra.2622s0022, Cagra.2622s0029, Cagra.2622s0042, Cagra.2622s0045, Cagra.2623s0002, Cagra.2625s0009, Cagra.2625s0017, Cagra.2625s0028, Cagra.2625s0029, Cagra.26283s0003, Cagra.2629s0002, Cagra.2629s0005, Cagra.2629s0007, Cagra.2636s0001, Cagra.2636s0002, Cagra.2636s0014, Cagra.2636s0027, Cagra.2636s0028,
Cagra.2637s0004, Cagra.2637s0007, Cagra.2637s0014, Cagra.2637s0019, Cagra.2637s0020, Cagra.26390s0002, Cagra.26390s0003, Cagra.2641s0013, Cagra.2641s0021, Cagra.2641s0023, Cagra.2653s0002, Cagra.2654s0001, Cagra.2654s0007, Cagra.2654s0011, Cagra.26570s0001, Cagra.2662s0002, Cagra.2662s0003, Cagra.2662s0005, Cagra.2662s0007, Cagra.2662s0008, Cagra.2675s0002, Cagra.2675s0003, Cagra.2675s0006, Cagra.2675s0008, Cagra.2679s0001,
Cagra.26809s0001, Cagra.2680s0001, Cagra.2692s0006, Cagra.2692s0010, Cagra.2692s0019, Cagra.2692s0022, Cagra.2692s0025, Cagra.2692s0030, Cagra.2692s0034, Cagra.27205s0001, Cagra.27280s0001, Cagra.2733s0001, Cagra.2733s0002, Cagra.27602s0001, Cagra.2761s0004, Cagra.2761s0006, Cagra.2764s0003, Cagra.2766s0005, Cagra.2767s0001, Cagra.2767s0011, Cagra.27717s0001, Cagra.2771s0004, Cagra.2771s0007, Cagra.2774s0002, Cagra.2774s0007,
Cagra.2776s0003, Cagra.2776s0008, Cagra.2776s0010, Cagra.2776s0013, Cagra.2776s0022, Cagra.2784s0004, Cagra.27856s0001, Cagra.2794s0003, Cagra.2794s0004, Cagra.28200s0001, Cagra.28253s0002, Cagra.2830s0002, Cagra.2836s0002, Cagra.2848s0003, Cagra.2848s0005, Cagra.2848s0006, Cagra.2848s0014, Cagra.2848s0015, Cagra.2848s0018, Cagra.2848s0028, Cagra.2848s0032, Cagra.2848s0045, Cagra.2848s0051, Cagra.2848s0052, Cagra.2848s0054,
Cagra.2848s0055, Cagra.2848s0058, Cagra.2848s0064, Cagra.2848s0081, Cagra.2848s0083, Cagra.2849s0003, Cagra.2849s0004, Cagra.2849s0011, Cagra.2849s0012, Cagra.2849s0016, Cagra.2858s0006, Cagra.2864s0002, Cagra.2864s0004, Cagra.2864s0009, Cagra.28728s0001, Cagra.28935s0001, Cagra.2905s0006, Cagra.29077s0001, Cagra.2913s0005, Cagra.2920s0002, Cagra.2920s0007, Cagra.2920s0009, Cagra.29212s0001, Cagra.29212s0002, Cagra.2925s0002,
Cagra.2925s0003, Cagra.2925s0008, Cagra.2925s0012, Cagra.2925s0018, Cagra.2925s0024, Cagra.2925s0032, Cagra.2925s0033, Cagra.2925s0039, Cagra.2925s0042, Cagra.2925s0043, Cagra.2925s0045, Cagra.2925s0047, Cagra.2925s0048, Cagra.2935s0016, Cagra.2935s0017, Cagra.2935s0021, Cagra.2937s0002, Cagra.2941s0001, Cagra.2954s0005, Cagra.2954s0006, Cagra.2956s0002, Cagra.29590s0002, Cagra.2961s0011, Cagra.2961s0020, Cagra.2961s0038,
Cagra.29644s0001, Cagra.29689s0001, Cagra.2969s0005, Cagra.2969s0007, Cagra.2969s0008, Cagra.2969s0009, Cagra.2969s0011, Cagra.2969s0013, Cagra.29743s0002, Cagra.29788s0001, Cagra.2981s0001, Cagra.2989s0001, Cagra.2991s0002, Cagra.2991s0003, Cagra.2991s0009, Cagra.2991s0016, Cagra.2991s0017, Cagra.2991s0020, Cagra.2991s0025, Cagra.2991s0027, Cagra.2991s0037, Cagra.2991s0043, Cagra.2991s0049, Cagra.2991s0051, Cagra.2991s0053,
Cagra.2991s0059, Cagra.29942s0001, Cagra.29975s0001, Cagra.3005s0003, Cagra.30114s0001, Cagra.3025s0007, Cagra.3030s0002, Cagra.3030s0003, Cagra.3030s0004, Cagra.3050s0002, Cagra.3055s0006, Cagra.3055s0007, Cagra.3055s0009, Cagra.3055s0015, Cagra.3060s0003, Cagra.3086s0002, Cagra.3108s0002, Cagra.3125s0008, Cagra.3125s0011, Cagra.3126s0003, Cagra.3126s0014, Cagra.3132s0001, Cagra.3132s0002, Cagra.3132s0016, Cagra.3132s0028,
Cagra.3134s0011, Cagra.3135s0002, Cagra.3138s0002, Cagra.3138s0009, Cagra.3138s0011, Cagra.3138s0012, Cagra.3139s0001, Cagra.3145s0001, Cagra.3160s0002, Cagra.3166s0008, Cagra.3166s0018, Cagra.3166s0019, Cagra.3166s0028, Cagra.3166s0038, Cagra.3166s0042, Cagra.3166s0043, Cagra.3166s0050, Cagra.3166s0053, Cagra.3166s0063, Cagra.3166s0064, Cagra.3166s0077, Cagra.3181s0005, Cagra.3181s0017, Cagra.3181s0023, Cagra.3181s0024,
Cagra.3182s0001, Cagra.3217s0001, Cagra.3217s0003, Cagra.3217s0007, Cagra.3217s0012, Cagra.3262s0008, Cagra.3262s0014, Cagra.3262s0022, Cagra.3262s0027, Cagra.3264s0002, Cagra.3264s0004, Cagra.3264s0013, Cagra.3271s0009, Cagra.3285s0004, Cagra.3285s0011, Cagra.3285s0015, Cagra.3325s0004, Cagra.3343s0003, Cagra.3344s0003, Cagra.3346s0012, Cagra.3346s0018, Cagra.3346s0019, Cagra.3346s0023, Cagra.3346s0028, Cagra.3346s0035,
Cagra.3356s0009, Cagra.3356s0012, Cagra.3356s0014, Cagra.3356s0017, Cagra.3356s0020, Cagra.3356s0021, Cagra.3356s0026, Cagra.3356s0035, Cagra.3356s0037, Cagra.3356s0039, Cagra.3356s0041, Cagra.3356s0042, Cagra.3356s0053, Cagra.3356s0059, Cagra.3356s0061, Cagra.3356s0074, Cagra.3356s0083, Cagra.3356s0084, Cagra.3359s0002, Cagra.3359s0003, Cagra.3359s0008, Cagra.3359s0012, Cagra.3364s0020, Cagra.3366s0002, Cagra.3366s0011,
Cagra.3366s0020, Cagra.3366s0025, Cagra.3373s0003, Cagra.3373s0004, Cagra.3373s0015, Cagra.3373s0016, Cagra.3373s0030, Cagra.3373s0031, Cagra.3373s0033, Cagra.3373s0039, Cagra.3373s0047, Cagra.3373s0048, Cagra.3373s0049, Cagra.3375s0002, Cagra.3375s0005, Cagra.3388s0002, Cagra.3392s0003, Cagra.3392s0012, Cagra.3392s0013, Cagra.3392s0015, Cagra.3395s0001, Cagra.3402s0001, Cagra.3402s0003, Cagra.3418s0003, Cagra.3418s0004,
Cagra.3418s0008, Cagra.3418s0011, Cagra.3427s0001, Cagra.3427s0005, Cagra.3427s0006, Cagra.3432s0010, Cagra.3432s0012, Cagra.3432s0013, Cagra.3434s0006, Cagra.3449s0004, Cagra.3457s0001, Cagra.3457s0002, Cagra.3467s0007, Cagra.3467s0008, Cagra.3467s0012, Cagra.3467s0014, Cagra.3467s0021, Cagra.3467s0022, Cagra.3467s0038, Cagra.3467s0039, Cagra.3467s0043, Cagra.3467s0046, Cagra.3467s0048, Cagra.3467s0050, Cagra.3467s0055,
Cagra.3467s0056, Cagra.3474s0006, Cagra.3474s0007, Cagra.3474s0008, Cagra.3474s0009, Cagra.3477s0001, Cagra.3489s0002, Cagra.3489s0005, Cagra.3501s0003, Cagra.3501s0008, Cagra.3501s0013, Cagra.3501s0019, Cagra.3501s0024, Cagra.3501s0027, Cagra.3501s0032, Cagra.3501s0033, Cagra.3501s0043, Cagra.3501s0046, Cagra.3501s0061, Cagra.3501s0066, Cagra.3501s0069, Cagra.3501s0075, Cagra.3501s0079, Cagra.3501s0086, Cagra.3501s0096,
Cagra.3501s0107, Cagra.3501s0109, Cagra.3501s0110, Cagra.3501s0114, Cagra.3501s0115, Cagra.3501s0122, Cagra.3501s0126, Cagra.3501s0127, Cagra.3501s0139, Cagra.3501s0146, Cagra.3501s0150, Cagra.3501s0161, Cagra.3501s0162, Cagra.3501s0163, Cagra.3501s0164, Cagra.3501s0169, Cagra.3501s0170, Cagra.3514s0001, Cagra.3514s0007, Cagra.3514s0011, Cagra.3517s0008, Cagra.3517s0018, Cagra.3517s0034, Cagra.3517s0037, Cagra.3517s0042,
Cagra.3517s0048, Cagra.3517s0050, Cagra.3517s0051, Cagra.3517s0054, Cagra.3517s0055, Cagra.3517s0056, Cagra.3517s0059, Cagra.3519s0007, Cagra.3519s0024, Cagra.3519s0026, Cagra.3519s0027, Cagra.3527s0003, Cagra.3527s0015, Cagra.3527s0016, Cagra.3527s0018, Cagra.3527s0022, Cagra.3527s0024, Cagra.3527s0025, Cagra.3527s0027, Cagra.3527s0044, Cagra.3527s0048, Cagra.3527s0049, Cagra.3527s0052, Cagra.3527s0060, Cagra.3527s0066,
Cagra.3527s0070, Cagra.3527s0071, Cagra.3528s0008, Cagra.3528s0011, Cagra.3528s0017, Cagra.3542s0002, Cagra.3542s0003, Cagra.3542s0006, Cagra.3542s0015, Cagra.3545s0003, Cagra.3568s0003, Cagra.3573s0005, Cagra.3598s0007, Cagra.3598s0008, Cagra.3628s0001, Cagra.3628s0002, Cagra.3628s0010, Cagra.3628s0012, Cagra.3631s0003, Cagra.3631s0004, Cagra.3631s0006, Cagra.3631s0011, Cagra.3631s0012, Cagra.3631s0016, Cagra.3641s0009,
Cagra.3641s0011, Cagra.3641s0013, Cagra.3641s0015, Cagra.3648s0003, Cagra.3675s0005, Cagra.3675s0009, Cagra.3675s0010, Cagra.3675s0011, Cagra.3675s0012, Cagra.3675s0017, Cagra.3678s0002, Cagra.3678s0010, Cagra.3694s0001, Cagra.3696s0003, Cagra.3696s0004, Cagra.3696s0007, Cagra.3696s0012, Cagra.3696s0018, Cagra.3704s0005, Cagra.3704s0007, Cagra.3706s0010, Cagra.3706s0016, Cagra.3706s0024, Cagra.3706s0027, Cagra.3706s0029,
Cagra.3706s0031, Cagra.3706s0035, Cagra.3706s0036, Cagra.3706s0038, Cagra.3706s0043, Cagra.3706s0047, Cagra.3706s0050, Cagra.3720s0002, Cagra.3744s0006, Cagra.3744s0010, Cagra.3744s0012, Cagra.3745s0009, Cagra.3745s0010, Cagra.3745s0011, Cagra.3745s0017, Cagra.3745s0021, Cagra.3745s0022, Cagra.3745s0024, Cagra.3756s0001, Cagra.3763s0002, Cagra.3782s0001, Cagra.3782s0013, Cagra.3784s0001, Cagra.3790s0004, Cagra.3793s0004,
Cagra.3793s0005, Cagra.3793s0010, Cagra.3793s0011, Cagra.3802s0002, Cagra.3807s0002, Cagra.3807s0004, Cagra.3807s0007, Cagra.3807s0008, Cagra.3807s0011, Cagra.3807s0015, Cagra.3807s0021, Cagra.3807s0036, Cagra.3807s0037, Cagra.3807s0043, Cagra.3807s0050, Cagra.3807s0055, Cagra.3807s0056, Cagra.3807s0059, Cagra.3807s0060, Cagra.3812s0002, Cagra.3812s0004, Cagra.3823s0001, Cagra.3823s0002, Cagra.3823s0003, Cagra.3823s0006,
Cagra.3823s0013, Cagra.3823s0014, Cagra.3823s0015, Cagra.3823s0017, Cagra.3823s0020, Cagra.3823s0025, Cagra.3834s0009, Cagra.3834s0011, Cagra.3834s0016, Cagra.3892s0002, Cagra.3910s0006, Cagra.3924s0008, Cagra.3924s0013, Cagra.3925s0001, Cagra.3930s0002, Cagra.3930s0009, Cagra.3954s0003, Cagra.3954s0005, Cagra.3954s0006, Cagra.3954s0016, Cagra.3954s0035, Cagra.3957s0001, Cagra.3957s0004, Cagra.3957s0006, Cagra.3957s0016,
Cagra.3960s0006, Cagra.3976s0005, Cagra.3997s0001, Cagra.3997s0003, Cagra.4003s0006, Cagra.4003s0008, Cagra.4003s0009, Cagra.4003s0013, Cagra.4003s0014, Cagra.4003s0031, Cagra.4003s0037, Cagra.4003s0045, Cagra.4003s0050, Cagra.4006s0007, Cagra.4006s0019, Cagra.4006s0022, Cagra.4006s0027, Cagra.4031s0005, Cagra.4031s0007, Cagra.4031s0008, Cagra.4031s0014, Cagra.4031s0016, Cagra.4031s0020, Cagra.4031s0022, Cagra.4031s0032,
Cagra.4031s0035, Cagra.4031s0036, Cagra.4031s0040, Cagra.4031s0052, Cagra.4044s0002, Cagra.4044s0006, Cagra.4058s0001, Cagra.4063s0003, Cagra.4063s0005, Cagra.4077s0001, Cagra.4082s0003, Cagra.4082s0006, Cagra.4082s0012, Cagra.4082s0013, Cagra.4082s0024, Cagra.4082s0025, Cagra.4082s0028, Cagra.4091s0001, Cagra.4091s0004, Cagra.4091s0012, Cagra.4091s0015, Cagra.4091s0016, Cagra.4091s0019, Cagra.4091s0027, Cagra.4093s0002,
Cagra.4093s0006, Cagra.4093s0009, Cagra.4093s0011, Cagra.4093s0016, Cagra.4093s0021, Cagra.4093s0024, Cagra.4093s0025, Cagra.4093s0027, Cagra.4093s0030, Cagra.4097s0001, Cagra.4118s0001, Cagra.4118s0006, Cagra.4122s0001, Cagra.4122s0002, Cagra.4122s0003, Cagra.4137s0006, Cagra.4137s0012, Cagra.4137s0013, Cagra.4137s0029, Cagra.4138s0004, Cagra.4138s0006, Cagra.4138s0011, Cagra.4138s0027, Cagra.4138s0028, Cagra.4138s0029,
Cagra.4138s0030, Cagra.4138s0031, Cagra.4138s0033, Cagra.4138s0035, Cagra.4138s0036, Cagra.4138s0037, Cagra.4138s0039, Cagra.4138s0040, Cagra.4138s0042, Cagra.4138s0047, Cagra.4153s0003, Cagra.4153s0011, Cagra.4153s0014, Cagra.4153s0017, Cagra.4153s0022, Cagra.4169s0001, Cagra.4169s0007, Cagra.4169s0008, Cagra.4169s0009, Cagra.4190s0001, Cagra.4190s0002, Cagra.4190s0003, Cagra.4191s0001, Cagra.4195s0002, Cagra.4195s0008,
Cagra.4205s0010, Cagra.4205s0019, Cagra.4214s0007, Cagra.4222s0006, Cagra.4235s0004, Cagra.4237s0010, Cagra.4237s0011, Cagra.4237s0020, Cagra.4239s0002, Cagra.4243s0004, Cagra.4243s0009, Cagra.4243s0010, Cagra.4243s0012, Cagra.4247s0007, Cagra.4273s0002, Cagra.4273s0004, Cagra.4290s0003, Cagra.4290s0016, Cagra.4290s0018, Cagra.4290s0019, Cagra.4290s0022, Cagra.4306s0003, Cagra.4306s0004, Cagra.4306s0006, Cagra.4306s0008,
Cagra.4306s0011, Cagra.4306s0012, Cagra.4326s0004, Cagra.4326s0015, Cagra.4329s0002, Cagra.4331s0001, Cagra.4331s0002, Cagra.4348s0002, Cagra.4348s0004, Cagra.4348s0010, Cagra.4348s0011, Cagra.4352s0001, Cagra.4354s0002, Cagra.4354s0013, Cagra.4354s0019, Cagra.4354s0020, Cagra.4354s0021, Cagra.4354s0027, Cagra.4354s0030, Cagra.4395s0002, Cagra.4395s0012, Cagra.4395s0015, Cagra.4395s0017, Cagra.4395s0019, Cagra.4395s0021,
Cagra.4395s0026, Cagra.4395s0045, Cagra.4395s0047, Cagra.4395s0052, Cagra.4395s0058, Cagra.4395s0063, Cagra.4395s0065, Cagra.4395s0074, Cagra.4395s0076, Cagra.4395s0085, Cagra.4395s0087, Cagra.4395s0091, Cagra.4395s0099, Cagra.4395s0104, Cagra.4395s0118, Cagra.4395s0121, Cagra.4395s0125, Cagra.4395s0126, Cagra.4395s0128, Cagra.4395s0138, Cagra.4395s0139, Cagra.4395s0141, Cagra.4395s0143, Cagra.4395s0145, Cagra.4395s0148,
Cagra.4395s0149, Cagra.4395s0156, Cagra.4395s0162, Cagra.4395s0168, Cagra.4395s0169, Cagra.4395s0182, Cagra.4395s0186, Cagra.4395s0187, Cagra.4395s0188, Cagra.4395s0197, Cagra.4395s0199, Cagra.4395s0200, Cagra.4395s0203, Cagra.4395s0205, Cagra.4395s0208, Cagra.4395s0215, Cagra.4395s0216, Cagra.4395s0219, Cagra.4395s0220, Cagra.4395s0221, Cagra.4396s0003, Cagra.4396s0009, Cagra.4396s0013, Cagra.4396s0030, Cagra.4396s0031,
Cagra.4396s0046, Cagra.4396s0059, Cagra.4396s0066, Cagra.4396s0069, Cagra.4399s0006, Cagra.4399s0007, Cagra.4399s0008, Cagra.4415s0004, Cagra.4431s0001, Cagra.4440s0003, Cagra.4440s0005, Cagra.4440s0006, Cagra.4456s0008, Cagra.4456s0015, Cagra.4456s0016, Cagra.4472s0002, Cagra.4491s0004, Cagra.4491s0010, Cagra.4491s0011, Cagra.4491s0013, Cagra.4491s0014, Cagra.4497s0002, Cagra.4497s0003, Cagra.4497s0008, Cagra.4497s0009,
Cagra.4497s0011, Cagra.4497s0013, Cagra.4497s0015, Cagra.4538s0003, Cagra.4538s0007, Cagra.4539s0001, Cagra.4553s0001, Cagra.4553s0002, Cagra.4553s0008, Cagra.4553s0012, Cagra.4553s0013, Cagra.4553s0018, Cagra.4553s0019, Cagra.4553s0022, Cagra.4553s0023, Cagra.4553s0024, Cagra.4553s0031, Cagra.4554s0001, Cagra.4554s0002, Cagra.4554s0005, Cagra.4586s0003, Cagra.4586s0009, Cagra.4609s0002, Cagra.4610s0003, Cagra.4622s0004,
Cagra.4622s0007, Cagra.4627s0004, Cagra.4643s0004, Cagra.4686s0002, Cagra.4686s0011, Cagra.4686s0013, Cagra.4694s0002, Cagra.4694s0006, Cagra.4694s0007, Cagra.4694s0008, Cagra.4694s0010, Cagra.4694s0011, Cagra.4698s0002, Cagra.4698s0007, Cagra.4701s0012, Cagra.4714s0004, Cagra.4715s0003, Cagra.4734s0001, Cagra.4739s0015, Cagra.4845s0002, Cagra.4845s0006, Cagra.4845s0012, Cagra.4849s0004, Cagra.4849s0008, Cagra.4849s0011,
Cagra.4849s0013, Cagra.4877s0001, Cagra.4878s0003, Cagra.4894s0004, Cagra.4894s0005, Cagra.4894s0014, Cagra.4894s0020, Cagra.4894s0032, Cagra.4908s0001, Cagra.4909s0002, Cagra.4909s0004, Cagra.4909s0009, Cagra.4909s0013, Cagra.4909s0014, Cagra.4909s0024, Cagra.4909s0039, Cagra.4909s0040, Cagra.4909s0046, Cagra.4909s0050, Cagra.4922s0001, Cagra.4923s0003, Cagra.4923s0004, Cagra.4961s0007, Cagra.4961s0011, Cagra.4962s0001,
Cagra.4962s0004, Cagra.5013s0007, Cagra.5017s0005, Cagra.5058s0002, Cagra.5059s0002, Cagra.5059s0005, Cagra.5070s0008, Cagra.5070s0012, Cagra.5070s0014, Cagra.5118s0004, Cagra.5118s0005, Cagra.5118s0015, Cagra.5118s0016, Cagra.5118s0018, Cagra.5118s0019, Cagra.5118s0021, Cagra.5118s0024, Cagra.5118s0029, Cagra.5118s0031, Cagra.5118s0046, Cagra.5118s0048, Cagra.5118s0049, Cagra.5128s0003, Cagra.5131s0001, Cagra.5131s0005,
Cagra.5163s0003, Cagra.5163s0012, Cagra.5163s0013, Cagra.5163s0014, Cagra.5180s0003, Cagra.5198s0001, Cagra.5222s0003, Cagra.5222s0006, Cagra.5224s0006, Cagra.5249s0005, Cagra.5249s0007, Cagra.5249s0008, Cagra.5249s0009, Cagra.5249s0010, Cagra.5249s0012, Cagra.5249s0014, Cagra.5249s0015, Cagra.5249s0017, Cagra.5249s0023, Cagra.5249s0024, Cagra.5278s0002, Cagra.5323s0003, Cagra.5341s0002, Cagra.5380s0003, Cagra.5393s0001,
Cagra.5414s0001, Cagra.5414s0002, Cagra.5414s0009, Cagra.5414s0011, Cagra.5414s0012, Cagra.5414s0015, Cagra.5414s0016, Cagra.5414s0017, Cagra.5414s0020, Cagra.5414s0030, Cagra.5414s0048, Cagra.5414s0050, Cagra.5414s0051, Cagra.5414s0056, Cagra.5416s0002, Cagra.5416s0005, Cagra.5416s0010, Cagra.5447s0004, Cagra.5447s0006, Cagra.5449s0001, Cagra.5456s0001, Cagra.5476s0004, Cagra.5476s0005, Cagra.5476s0010, Cagra.5478s0006,
Cagra.5494s0005, Cagra.5494s0016, Cagra.5494s0017, Cagra.5494s0019, Cagra.5497s0011, Cagra.5497s0015, Cagra.5497s0018, Cagra.5497s0019, Cagra.5497s0027, Cagra.5497s0029, Cagra.5497s0031, Cagra.5525s0002, Cagra.5527s0002, Cagra.5557s0001, Cagra.5557s0005, Cagra.5588s0003, Cagra.5588s0006, Cagra.5588s0008, Cagra.5588s0012, Cagra.5627s0005, Cagra.5641s0002, Cagra.5641s0004, Cagra.5641s0005, Cagra.5641s0011, Cagra.5641s0017,
Cagra.5641s0018, Cagra.5641s0021, Cagra.5641s0025, Cagra.5641s0026, Cagra.5641s0031, Cagra.5641s0036, Cagra.5641s0041, Cagra.5641s0045, Cagra.5641s0046, Cagra.5641s0056, Cagra.5641s0060, Cagra.5641s0061, Cagra.5641s0067, Cagra.5647s0003, Cagra.5647s0009, Cagra.5647s0012, Cagra.5647s0014, Cagra.5647s0024, Cagra.5647s0030, Cagra.5647s0031, Cagra.5647s0035, Cagra.5647s0046, Cagra.5647s0047, Cagra.5647s0052, Cagra.5647s0053,
Cagra.5647s0062, Cagra.5650s0005, Cagra.5650s0016, Cagra.5711s0002, Cagra.5742s0002, Cagra.5742s0005, Cagra.5742s0006, Cagra.5742s0007, Cagra.5742s0010, Cagra.5742s0014, Cagra.5742s0015, Cagra.5742s0016, Cagra.5742s0019, Cagra.5742s0021, Cagra.5751s0001, Cagra.5770s0001, Cagra.5770s0003, Cagra.5770s0007, Cagra.5862s0009, Cagra.5862s0010, Cagra.5862s0014, Cagra.5862s0018, Cagra.5862s0019, Cagra.5862s0023, Cagra.5905s0008,
Cagra.5954s0002, Cagra.5954s0004, Cagra.5954s0009, Cagra.5954s0011, Cagra.5954s0013, Cagra.5954s0021, Cagra.5996s0004, Cagra.6008s0004, Cagra.6011s0004, Cagra.6011s0008, Cagra.6011s0009, Cagra.6011s0010, Cagra.6011s0016, Cagra.6011s0019, Cagra.6034s0005, Cagra.6049s0005, Cagra.6054s0001, Cagra.6066s0008, Cagra.6122s0004, Cagra.6133s0007, Cagra.6133s0015, Cagra.6133s0021, Cagra.6152s0004, Cagra.6152s0005, Cagra.6152s0006,
Cagra.6160s0002, Cagra.6160s0007, Cagra.6160s0011, Cagra.6160s0022, Cagra.6160s0023, Cagra.6160s0025, Cagra.6160s0026, Cagra.6160s0030, Cagra.6160s0035, Cagra.6169s0001, Cagra.6169s0002, Cagra.6170s0008, Cagra.6170s0009, Cagra.6170s0019, Cagra.6181s0002, Cagra.6195s0001, Cagra.6197s0005, Cagra.6197s0009, Cagra.6197s0011, Cagra.6197s0013, Cagra.6197s0014, Cagra.6197s0018, Cagra.6207s0001, Cagra.6211s0002, Cagra.6233s0001,
Cagra.6251s0004, Cagra.6254s0005, Cagra.6254s0010, Cagra.6254s0015, Cagra.6254s0016, Cagra.6254s0019, Cagra.6254s0032, Cagra.6254s0036, Cagra.6254s0043, Cagra.6263s0010, Cagra.6263s0011, Cagra.6273s0003, Cagra.6273s0007, Cagra.6296s0001, Cagra.6296s0005, Cagra.6307s0001, Cagra.6307s0004, Cagra.6307s0006, Cagra.6333s0009, Cagra.6357s0004, Cagra.6357s0005, Cagra.6357s0008, Cagra.6369s0005, Cagra.6372s0002, Cagra.6378s0001,
Cagra.6400s0002, Cagra.6400s0003, Cagra.6400s0006, Cagra.6400s0008, Cagra.6400s0009, Cagra.6415s0002, Cagra.6431s0001, Cagra.6431s0002, Cagra.6444s0001, Cagra.6456s0004, Cagra.6496s0001, Cagra.6508s0003, Cagra.6575s0001, Cagra.6594s0008, Cagra.6594s0014, Cagra.6617s0009, Cagra.6617s0012, Cagra.6622s0015, Cagra.6624s0005, Cagra.6624s0013, Cagra.6624s0014, Cagra.6624s0016, Cagra.6624s0022, Cagra.6624s0024, Cagra.6624s0025,
Cagra.6624s0027, Cagra.6624s0029, Cagra.6631s0001, Cagra.6677s0003, Cagra.6677s0005, Cagra.6677s0006, Cagra.6677s0010, Cagra.6692s0004, Cagra.6722s0005, Cagra.6738s0001, Cagra.6748s0002, Cagra.6757s0007, Cagra.6777s0002, Cagra.6777s0005, Cagra.6777s0009, Cagra.6777s0011, Cagra.6777s0013, Cagra.6777s0014, Cagra.6777s0016, Cagra.6777s0024, Cagra.6777s0025, Cagra.6781s0001, Cagra.6788s0005, Cagra.6814s0003, Cagra.6845s0004,
Cagra.6845s0007, Cagra.6845s0013, Cagra.6845s0023, Cagra.6845s0035, Cagra.6845s0044, Cagra.6845s0052, Cagra.6845s0055, Cagra.6845s0056, Cagra.6845s0060, Cagra.6845s0062, Cagra.6845s0065, Cagra.6845s0068, Cagra.6845s0069, Cagra.6845s0078, Cagra.6891s0004, Cagra.6942s0003, Cagra.6942s0014, Cagra.6942s0019, Cagra.6942s0021, Cagra.6942s0022, Cagra.6942s0025, Cagra.6942s0035, Cagra.6942s0036, Cagra.6942s0049, Cagra.6943s0018,
Cagra.6943s0027, Cagra.6943s0030, Cagra.6943s0033, Cagra.6946s0001, Cagra.6952s0003, Cagra.6952s0006, Cagra.6952s0011, Cagra.6952s0016, Cagra.6981s0006, Cagra.6989s0002, Cagra.6989s0003, Cagra.7028s0002, Cagra.7053s0010, Cagra.7053s0019, Cagra.7055s0002, Cagra.7055s0004, Cagra.7094s0005, Cagra.7094s0012, Cagra.7094s0014, Cagra.7094s0015, Cagra.7094s0023, Cagra.7100s0003, Cagra.7127s0003, Cagra.7127s0004, Cagra.7127s0005,
Cagra.7167s0008, Cagra.7167s0009, Cagra.7167s0010, Cagra.7167s0011, Cagra.7169s0002, Cagra.7199s0001, Cagra.7242s0006, Cagra.7254s0009, Cagra.7254s0015, Cagra.7254s0016, Cagra.7254s0019, Cagra.7286s0009, Cagra.7308s0003, Cagra.7309s0005, Cagra.7320s0003, Cagra.7352s0002, Cagra.7352s0007, Cagra.7352s0009, Cagra.7365s0006, Cagra.7393s0007, Cagra.7393s0012, Cagra.7393s0017, Cagra.7414s0001, Cagra.7455s0002, Cagra.7458s0002,
Cagra.7458s0004, Cagra.7458s0009, Cagra.7458s0011, Cagra.7458s0012, Cagra.7487s0002, Cagra.7520s0002, Cagra.7520s0006, Cagra.7526s0001, Cagra.7526s0013, Cagra.7526s0015, Cagra.7526s0022, Cagra.7526s0023, Cagra.7526s0030, Cagra.7534s0004, Cagra.7623s0003, Cagra.7654s0003, Cagra.7671s0001, Cagra.7712s0002, Cagra.7717s0003, Cagra.7717s0004, Cagra.7750s0002, Cagra.7786s0004, Cagra.7786s0010, Cagra.7848s0001, Cagra.7852s0001,
Cagra.7862s0001, Cagra.7865s0005, Cagra.7865s0006, Cagra.7865s0012, Cagra.7865s0021, Cagra.7888s0001, Cagra.7888s0006, Cagra.7888s0008, Cagra.7888s0009, Cagra.7974s0006, Cagra.7974s0009, Cagra.7974s0012, Cagra.7985s0003, Cagra.7993s0010, Cagra.7993s0013, Cagra.8005s0003, Cagra.8005s0004, Cagra.8005s0006, Cagra.8005s0017, Cagra.8005s0020, Cagra.8005s0021, Cagra.8024s0005, Cagra.8062s0001, Cagra.8062s0002, Cagra.8111s0003,
Cagra.8130s0005, Cagra.8153s0006, Cagra.8164s0006, Cagra.8164s0010, Cagra.8164s0011, Cagra.8164s0013, Cagra.8209s0002, Cagra.8209s0003, Cagra.8274s0001, Cagra.8284s0001, Cagra.8287s0004, Cagra.8320s0001, Cagra.8346s0004, Cagra.8372s0016, Cagra.8400s0001, Cagra.8407s0002, Cagra.8407s0004, Cagra.8436s0001, Cagra.8436s0005, Cagra.8440s0001, Cagra.8452s0003, Cagra.8452s0005, Cagra.8457s0001, Cagra.8472s0001, Cagra.8472s0003,
Cagra.8472s0006, Cagra.8477s0010, Cagra.8551s0002, Cagra.8551s0003, Cagra.8551s0004, Cagra.8559s0001, Cagra.8563s0001, Cagra.8568s0004, Cagra.8586s0005, Cagra.8630s0001, Cagra.8632s0005, Cagra.8632s0006, Cagra.8632s0015, Cagra.8641s0005, Cagra.8658s0002, Cagra.8807s0003, Cagra.8807s0004, Cagra.8874s0009, Cagra.8874s0012, Cagra.8942s0003, Cagra.8966s0004, Cagra.8966s0005, Cagra.8967s0001, Cagra.8967s0002, Cagra.8967s0011,
Cagra.8986s0002, Cagra.8986s0004, Cagra.8996s0001, Cagra.8996s0005, Cagra.8996s0014, Cagra.9017s0004, Cagra.9017s0005, Cagra.9017s0012, Cagra.9128s0004, Cagra.9217s0005, Cagra.9217s0013, Cagra.9217s0015, Cagra.9217s0018, Cagra.9217s0021, Cagra.9217s0026, Cagra.9217s0030, Cagra.9217s0031, Cagra.9228s0002, Cagra.9380s0002, Cagra.9415s0004, Cagra.9457s0003, Cagra.9490s0002, Cagra.9490s0003, Cagra.9490s0016, Cagra.9501s0008,
Cagra.9501s0013, Cagra.9536s0002, Cagra.9536s0004, Cagra.9536s0012, Cagra.9536s0013, Cagra.9536s0018, Cagra.9536s0021, Cagra.9553s0006, Cagra.9553s0009, Cagra.9559s0005, Cagra.9566s0008, Cagra.9568s0006, Cagra.9568s0008, Cagra.9601s0001, Cagra.9616s0003, Cagra.9655s0002, Cagra.9680s0001, Cagra.9689s0001, Cagra.9709s0001, Cagra.9757s0002, Cagra.9757s0003, Cagra.9757s0010, Cagra.9757s0011, Cagra.9801s0003, Cagra.9801s0007,
Cagra.9801s0011, Cagra.9801s0019, Cagra.9801s0022, Cagra.9944s0002, Cagra.9972s0001
